Aromatic amino acid biosynthesis in Lapidilactobacillus dextrinicus LH506

Genome GCF_008831385.1 (Bacilli); 8 of 23 orthologous groups present.

- AroGA, 3-deoxy-D-arabino-heptulosonate 7-phosphate (DAHP) synthase (COG2876; EC 2.5.1.54): LH506_RS05115 (WP_057755238.1, 332 aa)
- AroB, 3-dehydroquinate synthetase (COG0337; EC 4.2.3.4): LH506_RS05120 (WP_057755235.1, 355 aa)
- AroD, 3-dehydroquinate dehydratase (COG0710; EC 4.2.1.10): LH506_RS01395 (WP_057757106.1, 243 aa)
- AroE, Shikimate 5-dehydrogenase (COG0169; EC 1.1.1.25): LH506_RS05110 (WP_057755240.1, 286 aa)
- AroK, Shikimate kinase (COG0703; EC 2.7.1.71): LH506_RS05135 (WP_057755224.1, 173 aa)
- AroA, 5-enolpyruvylshikimate-3-phosphate synthase (COG0128; EC 2.5.1.19): LH506_RS05130 (WP_057755227.1, 447 aa)
- AroC, Chorismate synthase (COG0082; EC 4.2.3.5): LH506_RS05125 (WP_057755232.1, 400 aa)
- PheA, Chorismate mutase (COG1605; EC 5.4.99.5): LH506_RS02600 (WP_057753567.1, 93 aa)
Not found in this genome: AroG1 (COG0722), AroG2 (COG3200), AroQ (COG0757), AroK2 (COG1685), AroH (COG4401), PheA2 (COG0077), TyrA (COG0287), TrpE (COG0147), PabA (COG0512), TrpD (COG0547), TrpF (COG0135), TrpC (COG0134), TrpA (COG0159), TrpB (COG0133), TrpB2 (COG1350)
